L-lysine degradation via saccharopine pathway in Enhydrobacter aerosaccus

Class: Amino-acid degradation. Proteins placed by automatic annotation (unreviewed entries).

Sub-pathway: glutaryl-CoA from L-lysine
Step 6 of 6: dihydrolipoyllysine-residue succinyltransferase (EC 2.3.1.61). Genes: SAMN02745126_02345 (A0A1T4NM46)
  N(6)-[(R)-dihydrolipoyl]-L-lysyl-[protein] + succinyl-CoA = N(6)-[(R)-S(8)-succinyldihydrolipoyl]-L-lysyl-[protein] + CoA [RHEA:15213]
